Pathway: One carbon pool by folate - Pyrofollis japonicus
KEGG pathway pare00670
Organism: Pyrofollis japonicus (Prokaryotes > Archaea > Thermoproteota > Pyrofollis)
Projected from a reference pathway through KEGG orthologs, so not all of it need apply to this organism.
Class: Metabolism > Metabolism of cofactors and vitamins

Reactions
Tetrahydrofolate <=> 5,10-Methylenetetrahydrofolate. 5,10-Methylenetetrahydrofolate + Glycine + H2O <=> Tetrahydrofolate + L-Serine (R00945, EC 2.1.2.1). Catalysed by glycine hydroxymethyltransferase: PYJP_09880.
Tetrahydrofolate <=> 5,10-Methylenetetrahydrofolate. [Protein]-S8-aminomethyldihydrolipoyllysine + Tetrahydrofolate <=> Dihydrolipoylprotein + 5,10-Methylenetetrahydrofolate + Ammonia (R04125, EC 2.1.2.10). Catalysed by glycine cleavage system T protein (aminomethyltransferase): gcvT (PYJP_10780).
5,10-Methylenetetrahydrofolate <=> Tetrahydrofolate. 5,10-Methylenetetrahydrofolate + dUMP + NADPH + H+ <=> Tetrahydrofolate + dTMP + NADP+ (R06613, EC 2.1.1.148). Catalysed by thymidylate synthase (FAD): PYJP_04520.
5,10-Methenyltetrahydrofolate => Folinic acid. Folinic acid <=> 5,10-Methenyltetrahydrofolate + H2O (R02300, EC 2.1.2.10). Catalysed by glycine cleavage system T protein (aminomethyltransferase): gcvT.
Folinic acid => 5,10-Methenyltetrahydrofolate. ATP + Folinic acid + H+ <=> ADP + Orthophosphate + 5,10-Methenyltetrahydrofolate (R02301, EC 6.3.3.2). Catalysed by 5-formyltetrahydrofolate cyclo-ligase: PYJP_15330.
